Organism: Ancylomarina subtilis. Proteins placed by automatic annotation (unreviewed entries).

Sub-pathway: pyridoxine 5'-phosphate from D-erythrose 4-phosphate
Step 3 of 5: phosphoserine transaminase (EC 2.6.1.52). Genes: serC (EV201_0086, A0A4Q7VHA6)
  O-phospho-L-serine + 2-oxoglutarate = 3-phosphooxypyruvate + L-glutamate [RHEA:14329]
  4-(phosphooxy)-L-threonine + 2-oxoglutarate = (R)-3-hydroxy-2-oxo-4-phosphooxybutanoate + L-glutamate [RHEA:16573]
Step 5 of 5: pyridoxine 5'-phosphate synthase (EC 2.6.99.2). Genes: pdxJ (EV201_1630, A0A4Q7VLC9)
  3-amino-2-oxopropyl phosphate + 1-deoxy-D-xylulose 5-phosphate = pyridoxine 5'-phosphate + phosphate + 2 H2O + H(+) [RHEA:15265]

Pathway: pyridoxine 5'-phosphate biosynthesis (cofactor biosynthesis) in Ancylomarina subtilis.
